Reactions with no subsystem in unclassified Selenomonas (metagenomic species pangenome msp_1822)
Subsystem of Gut microbiome atlas model msp_1822, a genome-scale metabolic model of unclassified Selenomonas (metagenomic species pangenome msp_1822). It holds 218 reactions.

1. Triphosphate phosphohydrolase, EC 3.6.1.25, 3.6.1.1
   Phosphate + PPi → H2O + Triphosphate  (cytosol)

2. ATP:polyphosphate phosphotransferase, EC 2.7.4.1
   ADP + H+ + Triphosphate → ATP + PPi  (cytosol)

3. adenylate kinase (Inorganic triphosphate), EC 2.7.4.3
   AMP + H+ + Triphosphate ⇌ ADP + PPi  (cytosol)

4. Adenosine 3',5'-bisphosphate 3'(2')-phosphohydrolase, EC 3.1.3.7
   H2O + Adenosine 3-5-bisphosphate → Phosphate + AMP + H+  (cytosol)

5. ATP:D-fructose 6-phosphotransferase, EC 2.7.1.1, 2.7.1.4
   ATP + D-Fructose → ADP + D-fructose-6-phosphate  (cytosol)

6. CTP:D-fructose-6-phosphate 1-phosphotransferase, EC 2.7.1.11
   CTP + D-fructose-6-phosphate → CDP + D-fructose-1,6-bisphosphate  (cytosol)

7. CTP:pyruvate O2-phosphotransferase, EC 2.7.1.40
   Phosphoenolpyruvate + CDP → Pyruvate + CTP  (cytosol)

8. Cystathionine L-homocysteine-lyase (deaminating), EC 4.4.1.8
   H2O + Cystathionine ⇌ NH3 + Pyruvate + Homocysteine  (cytosol)

9. L-2,4-Diaminobutanoate:pyruvate aminotransferase, EC 2.6.1.46
   Pyruvate + L-2,4-Diaminobutyrate ⇌ L-Alanine + L-Aspartate4-semialdehyde  (cytosol)

10. N-Acetylmuramoyl-Ala amidohydrolase, EC 3.5.1.28
   H2O + N-Acetylmuramoyl-Ala ⇌ L-Alanine + N-Acetyl-D-muramoate  (cytosol)

11. N-Acetylmuramoyl-Ala amidohydrolase, EC 3.5.1.28
   H2O + N-Acetylmuramoyl-Ala ⇌ L-Alanine + N-Acetylmuramate  (cytosol)

12. Biomass_Bacteria
   54.613 H2O + 59.98 ATP + 0.001787 NAD + 4.5e-05 NADH + 0.000335 NADPH + 0.000112 NADP + 0.000168 CoA + 0.01128 NH3 + 0.000223 FAD + 0.000223 Pyridoxal phosphate + 0.000223 S-Adenosyl-L-methionine + 0.000279 Acetyl-CoA + 0.2557 L-Glutamate + 0.000223 Heme + 0.003008 Mn2+ + 0.5953 Glycine + 0.003008 Zn2+ + 0.4991 L-Alanine + 0.2091 GTP + 0.3334 L-Lysine + 0.2342 L-Aspartate + 0.000223 GSH + 0.00376 Sulfate + 0.2874 L-Arginine + 0.1298 CTP + 0.2557 L-Glutamine + 0.2097 L-Serine + 0.000223 TPP + 0.003008 Cu2+ + 0.1493 L-Methionine + 0.1401 UTP + 0.004512 Ca2+ + 0.05523 L-Tryptophan + 0.18 L-Phenylalanine + 0.134 L-Tyrosine + 3.1e-05 Malonyl-CoA + 9.8e-05 Succinyl-CoA + 0.08899 L-Cysteine + 0.000223 Tetrahydrofolate + 0.004512 Cl- + 0.4378 L-Leucine + 0.02481 dATP + 0.03327 Putrescine + 0.0921 L-Histidine + 0.000223 5-10-Methylenetetrahydrofolate + 0.2148 L-Proline + 0.2342 L-Asparagine + 0.003008 Co2+ + 0.4119 L-Valine + 0.2465 L-Threonine + 0.000223 10-Formyltetrahydrofolate + 0.000223 Chorismate + 0.000223 Riboflavin + 0.02561 dGTP + 0.007519 Mg + 0.006744 Spermidine + 0.2823 L-Isoleucine + 0.000223 5-Methyltetrahydrofolate + 0.02561 dCTP + 0.02481 TTP + 0.000223 Siroheme + 5.5e-05 Bactoprenyl diphosphate + 0.006767 Fe2+ + 0.006767 fe3 + 0.001345 two linked disacharide tripeptide murein units (uncrosslinked, middle of chain) + 0.000605 two disacharide linked murein units, tripeptide crosslinked tetrapeptide (A2pm->D-ala) (middle of chain) + 0.005381 two linked disacharide tetrapeptide murein units (uncrosslinked, middle of chain) + 0.005448 two disacharide linked murein units, tetrapeptide corsslinked tetrapeptide (A2pm->D-ala) (middle of chain) + 0.000673 three disacharide linked murein units (tetrapeptide crosslinked tetrapeptide (A2pm->D-ala) & tetrapeptide corsslinked tetrapeptide (A2pm->D-ala)) (middle of chain) → 59.81 ADP + 58.8062 Phosphate + 0.7498 PPi + 59.81 H+ + Biomass  (cytosol)

13. 2-Acetolactate pyruvate-lyase (carboxylating), EC 2.2.1.6
   TPP + ALCTT ⇌ Pyruvate + 2-Hydroxyethyl-ThPP  (cytosol)

14. Phosphoenolpyruvate:protein-L-histidine N-pros-phosphotransferase, EC 2.7.3.9
   Pyruvate + H+ + Protein N-pros-phosphohistidine → Phosphoenolpyruvate + Protein histidine  (cytosol)

15. UTP:pyruvate O2-phosphotransferase, EC 2.7.1.40
   UDP + Phosphoenolpyruvate → Pyruvate + UTP  (cytosol)

16. PDH2, EC 1.2.7.1
   CoA + Pyruvate + FMN + H+ → CO2 + Acetyl-CoA + FMNH2  (cytosol)

17. Enoyl-CoA hydratase/aldolase
   H2O + 4-Coumaroyl-CoA ⇌ Acetyl-CoA + p-Hydroxybenzaldehyde  (cytosol)

18. 4-hydroxybenzoyl-CoA formation
   H2O + NAD + CoA + 4-Coumaroyl-CoA ⇌ NADH + Acetyl-CoA + H+ + 4-hydroxybenoyl-CoA  (cytosol)

19. 4-hydroxybenzoate formation
   H2O + 4-hydroxybenoyl-CoA ⇌ CoA + H+ + 4-Hydroxybenzoate  (cytosol)

20. 4-hydroxy-benzyl-alcohol dehydrogenase
   NAD + 4-Hydroxy-benzylalcohol ⇌ NADH + H+ + p-Hydroxybenzaldehyde  (cytosol)

21. TMDSf, EC 2.1.1.45
   5-10-Methylenetetrahydrofolate + dUMP + FMNH2 ⇌ FMN + Tetrahydrofolate + dTMP  (cytosol)

22. Hypothetical enzyme
   H2O + Pyruvate + Glyceraldehyde3-phosphate → Phosphate + CO2 + 1-Deoxy-D-xylulose  (cytosol)

23. thiazole synthesis from xylulose
   L-Tyrosine + L-Cysteine + 1-Deoxy-D-xylulose → H2O + CO2 + NH3 + Pyruvate + 2 H+ + 4-Methyl-5--2-hydroxyethyl-thiazole + 4-Hydroxy-benzylalcohol  (cytosol)

24. rxn90004, EC 2.7.1.40
   Pyruvate + dCTP ⇌ Phosphoenolpyruvate + dCDP  (cytosol)

25. ITP:pyruvate O2-phosphotransferase, EC 2.7.1.40
   Phosphoenolpyruvate + IDP → Pyruvate + ITP  (cytosol)

26. rxn90005, EC 2.7.1.40
   Pyruvate + TTP ⇌ Phosphoenolpyruvate + dTDP  (cytosol)

27. ITP:D-hexose 6-phosphotransferase, EC 2.7.1.1
   D-Glucose + ITP → D-glucose-6-phosphate + IDP  (cytosol)

28. ITP:D-hexose 6-phosphotransferase, EC 2.7.1.1
   ITP + D-Hexose ⇌ IDP + D-Hexose 6-phosphate  (cytosol)

29. ITP:D-fructose-6-phosphate 1-phosphotransferase, EC 2.7.1.11
   ITP + D-fructose-6-phosphate → IDP + D-fructose-1,6-bisphosphate  (cytosol)

30. ITP:D-hexose 6-phosphotransferase, EC 2.7.1.1
   ITP + D-Fructose → D-fructose-6-phosphate + IDP  (cytosol)

31. UTP:D-fructose-6-phosphate 1-phosphotransferase, EC 2.7.1.11
   UTP + D-fructose-6-phosphate → UDP + D-fructose-1,6-bisphosphate  (cytosol)

32. D-Mannose-6-phosphate ketol-isomerase, EC 5.3.1.8
   D-mannose-6-phosphate ⇌ D-fructose-6-phosphate  (cytosol)

33. ITP:D-hexose 6-phosphotransferase, EC 2.7.1.1
   ITP + D-Mannose → IDP + D-mannose-6-phosphate  (cytosol)

34. ITP:Sedoheptulose 7-phosphate 1-phosphotransferase, EC 2.7.1.11
   ITP + Sedoheptulose7-phosphate → IDP + Sedoheptulose 1,7-bisphosphate  (cytosol)

35. ITP:D-hexose 6-phosphotransferase, EC 2.7.1.1
   ITP + GLUM → IDP + D-Glucosamine phosphate  (cytosol)

36. ITP:D-hexose 6-phosphotransferase, EC 2.7.1.1
   ITP + Sorbitol → IDP + Sorbitol 6-phosphate  (cytosol)

37. UTP:Sedoheptulose 7-phosphate 1-phosphotransferase, EC 2.7.1.11
   UTP + Sedoheptulose7-phosphate → UDP + Sedoheptulose 1,7-bisphosphate  (cytosol)

38. ribonucleoside-triphosphate reductase (UTP) (flavodoxin)
   UTP + flavodoxin (reduced) ⇌ H2O + dUTP + flavodoxin (oxidized)  (cytosol)

39. flavodoxin reductase (NADPH), EC 1.18.1.2
   NADPH + H+ + flavodoxin (oxidized) ⇌ NADP + flavodoxin (reduced)  (cytosol)

40. ribonucleoside-triphosphate reductase (ATP) (flavodoxin)
   ATP + flavodoxin (reduced) ⇌ H2O + dATP + flavodoxin (oxidized)  (cytosol)

41. rxn90003, EC 2.7.2.3
   H+ + dATP + 3-Phosphoglycerate ⇌ dADP + 1,3-Bisphospho-D-glycerate  (cytosol)

42. rxn90002, EC 2.7.2.3
   H+ + 3-Phosphoglycerate + dGTP ⇌ 1,3-Bisphospho-D-glycerate + dGDP  (cytosol)

43. ribonucleoside-triphosphate reductase (CTP) (flavodoxin)
   CTP + flavodoxin (reduced) ⇌ H2O + dCTP + flavodoxin (oxidized)  (cytosol)

44. mevalonate kinase (utp), EC 2.7.1.36
   UTP + Mevalonic acid → UDP + 5-phosphomevalonate  (cytosol)

45. (S)-2-Aceto-2-hydroxybutanoate pyruvate-lyase (carboxylating), EC 2.2.1.6
   2-Oxobutyrate + 2-Hydroxyethyl-ThPP → TPP + 2-Aceto-2-hydroxybutanoate  (cytosol)

46. D-xylulose-5-phosphate:thiamin diphosphate, EC 2.2.1.1, 2.2.1.3
   TPP + D-Xylulose5-phosphate ⇌ Glyceraldehyde3-phosphate + 2-(1,2-Dihydroxyethyl)-TPP  (cytosol)

47. D-Sedoheptulose-7-phosphate:thiamin diphosphate, EC 2.2.1.1
   TPP + Sedoheptulose7-phosphate ⇌ ribose-5-phosphate + 2-(1,2-Dihydroxyethyl)-TPP  (cytosol)

48. thiamin diphosphatase, extracellular, EC 3.1.3.2
   2 H2O + TPP → 2 Phosphate + 2 H+ + Thiamin  (cytosol)

49. CTP:Sedoheptulose 7-phosphate 1-phosphotransferase, EC 2.7.1.11
   CTP + Sedoheptulose7-phosphate → CDP + Sedoheptulose 1,7-bisphosphate  (cytosol)

50. phosphopantothenate-cysteine ligase, EC 6.3.2.5
   CTP + L-Cysteine + 4-phosphopantothenate → Phosphate + H+ + CDP + (R)-4'-Phosphopantothenoyl-L-cysteine  (cytosol)

51. 6-Phospho-beta-D-glucosyl-(1,4)-D-gluxose glucohydrolase, EC 3.2.1.86
   H2O + cellobiose 6-phoshate → D-Glucose + D-glucose-6-phosphate  (cytosol)

52. Amylomaltase (maltohexaose), EC 2.4.1.25
   Maltose + Maltohexaose ⇌ D-Glucose + Maltoheptaose  (cytosol)

53. Glucokinase, EC 2.7.1.2
   ATP + D-Glucose → ADP + beta-D-Glucose 6-phosphate  (cytosol)

54. beta-glucosidase (methyl-alpha-D-glucoside), EC 3.2.1.21
   H2O + alpha-Methyl-D-glucoside ⇌ D-Glucose + Methanol  (cytosol)

55. beta-glucosidase, EC 3.2.1.21
   H2O + beta-Methylglucoside ⇌ D-Glucose + Methanol  (cytosol)

56. Protein-L-glutamate-O4-methyl-ester acylhydrolase, EC 3.1.1.61
   H2O + Protein glutamate methyl ester ⇌ H+ + Methanol + Protein glutamate  (cytosol)

57. S-Adenosyl-L-methionine:protein-L-glutamate O-methyltransferase, EC 2.1.1.80
   S-Adenosyl-L-methionine + Protein glutamate → S-Adenosyl-homocysteine + Protein glutamate methyl ester  (cytosol)

58. uroporphyrinogen methyltransferase, EC 2.1.1.107
   2 S-Adenosyl-L-methionine + UroporphyrinogenIII ⇌ 2 S-Adenosyl-homocysteine + 4 H+ + Sirohydrochlorin  (cytosol)

59. sirohydrochlorin ferrochelatase
   Fe2+ + Sirohydrochlorin ⇌ 2 H+ + Siroheme  (cytosol)

60. Glycerone phosphate phosphohydrolase (alkaline optimum), EC 3.1.3.1
   H2O + Glycerone-phosphate → Phosphate + H+ + Glycerone  (cytosol)

61. Dethiobiotin:sulfur sulfurtransferase, EC 2.8.1.6
   2 S + Dethiobiotin → BIOT + H2S  (cytosol)

62. Biotin:apo-[acetyl-CoA:carbondioxide ligase (ADP-forming)] ligase, EC 6.3.4.15
   ATP + H+ + BIOT + Apo-[acetyl-CoA carboxylase] → PPi + AMP + Holo-[acetyl-CoA carboxylase]  (cytosol)

63. 5-Methyltetrahyfrofolate:(acceptor) oxidoreductase, EC 1.5.1.20, 1.7.99.5
   5-10-Methylenetetrahydrofolate + FADH2 ⇌ FAD + 5-Methyltetrahydrofolate  (cytosol)

64. S-(5-deoxy-D-ribos-5-yl)-L-homocysteine homocysteine-lyase, EC 4.4.1.21
   H2O + S-Ribosylhomocysteine → D-Ribose + Homocysteine  (cytosol)

65. Lactose 6-phosphate galactohydrolase, EC 3.2.1.23
   H2O + Lactose-6-phosphate → Phosphate + H+ + LACT  (cytosol)

66. Lactose galactohydrolase, EC 3.2.1.108, 3.2.1.23
   H2O + LACT → D-Glucose + Galactose  (cytosol)

67. aldose-1-epimerase, EC 5.1.3.3
   beta D-Galactose ⇌ Galactose  (cytosol)

68. Isomaltose 6-alpha-D-glucanohydrolase, EC 3.2.1.10
   H2O + Brachiose → 2 D-Glucose  (cytosol)

69. Pyrimidine-nucleoside:orthophosphate alpha-D-ribosyltransferase, EC 2.4.2.2
   Phosphate + N-D-Ribosylpyrimidine ⇌ Pyrimidine + Ribose 1-phosphate  (cytosol)

70. O-Succinyl-L-homoserine succinate-lyase (adding cysteine), EC 2.5.1.48, 4.2.99.9
   Succinate + Cystathionine ⇌ L-Cysteine + O-Succinyl-L-homoserine  (cytosol)

71. ATP:D-hexose 6-phosphotransferase, EC 2.7.1.1
   ATP + D-Hexose → ADP + D-Hexose 6-phosphate  (cytosol)

72. ATP:D-hexose 6-phosphotransferase, EC 2.7.1.1
   ATP + Sorbitol → ADP + Sorbitol 6-phosphate  (cytosol)

73. dTDPglucose 4-epimerase, EC 5.1.3.2
   dTDPglucose ⇌ dTDP-galactose  (cytosol)

74. 2-Acetolactate methylmutase, EC 5.4.99.3, 1.1.1.86
   2-Oxo-3-hydroxyisovalerate → ALCTT  (cytosol)

75. 3'-Ribonucleotide phosphohydrolase, EC 3.1.3.6
   H2O + 3'-Ribonucleotide → Phosphate + H+ + Ribonucleoside  (cytosol)

76. Nucleoside-2',3'-cyclic-phosphate 3'-nucleotidohydrolase, EC 3.1.4.16
   H2O + 2',3'-Cyclic nucleotide → Nucleoside 3'-phosphate  (cytosol)

77. Galactosylglycerol galactohydrolase, EC 3.2.1.23
   H2O + Galactosylglycerol → Glycerol + Galactose  (cytosol)

78. (S,S)-Butane-2,3-diol:NAD+ oxidoreductase, EC 1.1.1.76
   NAD + (S,S)-2,3-Butanediol ⇌ NADH + H+ + (S)-Acetoin  (cytosol)

79. Trihexosylceramide N-acetylhexosaminohydrolase, EC 3.2.1.52
   H2O + Globoside → N-Acetyl-D-chondrosamine + Trihexosylceramide  (cytosol)

80. (S)-4-Amino-5-oxopentanoate:NADP+ 5-oxidoreductase, EC 1.2.1.41
   NADP + Phosphate + L-Glutamate1-semialdehyde ⇌ NADPH + L-Glutamyl 1-phosphate  (cytosol)

81. 3alpha,7alpha-Dihydroxy-5beta-cholestan-26-al:NAD+ oxidoreductase, EC 1.2.1.3
   H2O + NAD + 3alpha,7alpha-Dihydroxy-5beta-cholestan-26-al → NADH + 2 H+ + 3alpha,7alpha-Dihydroxy-5beta-cholestanate  (cytosol)

82. dTDP-6-deoxy-L-mannose:NADP+ 4-oxidoreductase, EC 1.1.1.133
   NADPH + H+ + GDP-4-oxo-L-rhamnose → NADP + GDP-L-rhamnose  (cytosol)

83. O-Acetylhomoserine succinate-lyase (adding cysteine), EC 2.5.1.48
   Selenocysteine + O-Acetylhomoserine ⇌ Acetate + H+ + Selenocystathionine  (cytosol)

84. Undecaprenyl-diphospho-N-acetylmuramoyl-(N-acetylglucosamine)-, EC 6.3.1.2
   ATP + NH3 + Undecaprenyl-diphospho-N-acetylmuramoyl--N-acetylglucosamine-L-ala-D-glu-meso-2-6-diaminopimeloyl-D-ala-D-ala → ADP + Phosphate + H+ + Undecaprenyl-diphospho-N-acetylmuramoyl-(N-acetylglucosamine)-L-alanyl-D-glutaminyl-meso-2,6-diaminopimeloyl-D-alanyl-D-alanine  (cytosol)

85. Gal-beta1->3GalNAc-beta1->4Gal-beta1->4Glc-beta1->1'Cer, EC 3.2.1.23
   H2O + GA1 → Galactose + GA2  (cytosol)

86. beta-D-Galactosyl-1,4-beta-D-glucosylceramide, EC 3.2.1.52
   H2O + GA2 → N-Acetyl-D-chondrosamine + LacCer  (cytosol)

87. Methylmalonyl-CoA carboxy-lyase, EC 4.1.1.9
   H+ + Methylmalonyl-CoA → CO2 + Propionyl-CoA  (cytosol)

88. trans-hexaprenyltranstransferase, EC 2.5.1.30
   Isopentenyldiphosphate + all-trans-Hexaprenyl diphosphate → PPi + all-trans-Heptaprenyl diphosphate  (cytosol)

89. UDPMurAc(oyl-L-Ala-D-gamma-Glu-L-Lys-D-Ala-D-Ala):undecaprenyl-, EC 2.7.8.13
   Undecaprenylphosphate + UDP-N-acetylmuramoyl-L-alanyl-D-glutamyl-L-lysyl-D-alanyl-D-alanine ⇌ UMP + N-acetylmuramoyl-L-alanyl-D-glutamyl-L-lysyl-D-alanyl-D-alanine-diphosphoundecaprenol  (cytosol)

90. UDP-N-acetylglucosamine-N-acetylmuramyl-(pentapeptide)pyrophosphoryl-undecaprenol N-acetylglucosamine transferase, EC 2.4.1.227
   UDP-N-acetylglucosamine + N-acetylmuramoyl-L-alanyl-D-glutamyl-L-lysyl-D-alanyl-D-alanine-diphosphoundecaprenol ⇌ UDP + Undecaprenyl-diphospho-N-acetylmuramoyl-(N-acetylglucosamine)-L-alanyl-D-glutamyl-L-lysyl-D-alanyl-D-alanine  (cytosol)

91. Undecaprenyl-diphospho-N-acetylmuramoyl-(N-acetylglucosamine)-, EC 6.3.1.2
   ATP + NH3 + Undecaprenyl-diphospho-N-acetylmuramoyl-(N-acetylglucosamine)-L-alanyl-D-glutamyl-L-lysyl-D-alanyl-D-alanine → ADP + Phosphate + H+ + Undecaprenyl-diphospho-N-acetylmuramoyl-(N-acetylglucosamine)-L-alanyl-D-glutaminyl-L-lysyl-D-alanyl-D-alanine  (cytosol)

92. di-trans,poly-cis-decaprenyl-diphosphate:isopentenyl-diphosphate, EC 2.5.1.31
   Isopentenyldiphosphate + all trans Decaprenyl diphosphate → PPi + Bactoprenyl diphosphate  (cytosol)

93. murein polymerizing transglycosylase 2 (three linked units)
   Undecaprenyl-diphospho-N-acetylmuramoyl--N-acetylglucosamine-L-ala-D-glu-meso-2-6-diaminopimeloyl-D-ala-D-ala + two linked disacharide pentapeptide murein units (uncrosslinked, middle of chain) ⇌ Bactoprenyl diphosphate + three linked disacharide pentapeptide murein units (uncrosslinked, middle of chain)  (cytosol)

94. murein crosslinking transpeptidase 1A:(A2pm->D-ala) (periplasm)
   three linked disacharide pentapeptide murein units (uncrosslinked, middle of chain) ⇌ 2 D-Alanine + three disacharide linked murein units (pentapeptide crosslinked tetrapeptide (A2pm->D-ala) tetrapeptide corsslinked tetrapeptide (A2pm->D-ala)) (middle of chain)  (cytosol)

95. murein D,D-carboxypeptidase (murein5px4p) (periplasm), EC 3.4.16.4
   H2O + two disacharide linked murein units, pentapeptide crosslinked tetrapeptide (A2pm->D-ala) (middle of chain) ⇌ D-Alanine + two disacharide linked murein units, tetrapeptide corsslinked tetrapeptide (A2pm->D-ala) (middle of chain)  (cytosol)

96. murein D,D-carboxypeptidase (murein5px4px4p) (periplasm), EC 3.4.16.4
   H2O + three disacharide linked murein units (pentapeptide crosslinked tetrapeptide (A2pm->D-ala) tetrapeptide corsslinked tetrapeptide (A2pm->D-ala)) (middle of chain) ⇌ D-Alanine + three disacharide linked murein units (tetrapeptide crosslinked tetrapeptide (A2pm->D-ala) & tetrapeptide corsslinked tetrapeptide (A2pm->D-ala)) (middle of chain)  (cytosol)

97. murein D,D-carboxypeptidase (murein5p5p) (periplasm), EC 3.4.16.4
   H2O + two linked disacharide pentapeptide murein units (uncrosslinked, middle of chain) ⇌ D-Alanine + two linked disacharide pentapeptide and tetrapeptide murein units (uncrosslinked, middle of chain)  (cytosol)

98. murein D,D-carboxypeptidase (murein5p4p) (periplasm), EC 3.4.16.4
   H2O + two linked disacharide pentapeptide and tetrapeptide murein units (uncrosslinked, middle of chain) ⇌ D-Alanine + two linked disacharide tetrapeptide murein units (uncrosslinked, middle of chain)  (cytosol)

99. murein D,D-carboxypeptidase (murein5p3p) (periplasm), EC 3.4.16.4
   H2O + two linked disacharide pentapeptide and tripeptide murein units (uncrosslinked, middle of chain) ⇌ D-Alanine + two linked disacharide tetrapeptide and tripeptide murein units (uncrosslinked, middle of chain)  (cytosol)

100. murein L,D-carboxypeptidase (murein4p3p) (periplasm), EC 3.4.17.13
   H2O + two linked disacharide tetrapeptide and tripeptide murein units (uncrosslinked, middle of chain) ⇌ D-Alanine + two linked disacharide tripeptide murein units (uncrosslinked, middle of chain)  (cytosol)

101. murein D,D-endopeptidase (murein5px4p) (periplasm)
   H2O + two disacharide linked murein units, pentapeptide crosslinked tetrapeptide (A2pm->D-ala) (middle of chain) ⇌ two linked disacharide pentapeptide and tetrapeptide murein units (uncrosslinked, middle of chain)  (cytosol)

102. FACOAL140(ISO), EC 6.2.1.3
   ATP + CoA + H+ + fa1 → PPi + AMP + fa1coa  (cytosol)

103. G3POA_BS, EC 2.3.1.15
   Glycerol-3-phosphate + 0.1 Palmitoyl-CoA + 0.03 strcoa + 0.03 Myristoyl-CoA + 0.07 fa11coa + 0.17 fa12coa + 0.01 fa1coa + 0.2 fa3coa + 0.34 fa4coa + 0.05 fa6coa ⇌ CoA + 0.01 1ag3p_BS  (cytosol)

104. glycerol-3-phosphate O-acyltransferase, EC 2.3.1.15
   Glycerol-3-phosphate + 0.1 Palmitoyl-CoA + 0.03 strcoa + 0.03 Myristoyl-CoA + 0.07 Iso-C17:0 CoA + 0.17 Anteiso-C17:0 CoA + 0.01 Iso-C14:0 CoA + 0.2 Iso-C15:0 CoA + 0.34 Anteiso-C15:0 CoA + 0.05 Iso-C16:0 CoA ⇌ CoA + 0.01 1ag3p_BS  (cytosol)

105. isotetradecanoyl-glycerol-3-phosphate O-acyltransferase, EC 2.3.1.15
   Glycerol-3-phosphate + fa1coa → CoA + 1-isotetradecanoyl-sn-glycerol 3-phosphate  (cytosol)

106. FACOAL150(anteiso), EC 6.2.1.3
   ATP + CoA + H+ + fa4 → PPi + AMP + fa4coa  (cytosol)

107. anteisopentadecanoyl-glycerol-3-phosphate O-acyltransferase, EC 2.3.1.15
   Glycerol-3-phosphate + fa4coa → CoA + 1-anteisopentadecanoyl-sn-glycerol 3-phosphate  (cytosol)

108. FACOAL150(ISO), EC 6.2.1.3
   ATP + CoA + H+ + fa3 → PPi + AMP + fa3coa  (cytosol)

109. isopentadecanoyl-glycerol-3-phosphate O-acyltransferase, EC 2.3.1.15
   Glycerol-3-phosphate + fa3coa → CoA + 1-isopentadecanoyl-sn-glycerol 3-phosphate  (cytosol)

110. FACOAL160(ISO), EC 6.2.1.3
   ATP + CoA + H+ + fa6 → PPi + AMP + fa6coa  (cytosol)

111. isohexadecanoyl-glycerol-3-phosphate O-acyltransferase, EC 2.3.1.15
   Glycerol-3-phosphate + fa6coa → CoA + 1-isohexadecanoyl-sn-glycerol 3-phosphate  (cytosol)

112. FACOAL170(anteiso), EC 6.2.1.3
   ATP + CoA + H+ + fa12 → PPi + AMP + fa12coa  (cytosol)

113. anteisoheptadecanoyl-glycerol-3-phosphate O-acyltransferase, EC 2.3.1.15
   Glycerol-3-phosphate + fa12coa → CoA + 1-anteisoheptadecanoyl-sn-glycerol 3-phosphate  (cytosol)

114. FACOAL170(ISO), EC 6.2.1.3
   ATP + CoA + H+ + fa11 → PPi + AMP + fa11coa  (cytosol)

115. isoheptadecanoyl-glycerol-3-phosphate O-acyltransferase, EC 2.3.1.15
   Glycerol-3-phosphate + fa11coa → CoA + 1-isoheptadecanoyl-sn-glycerol 3-phosphate  (cytosol)

116. cysteine synthase (Thiosulfate), EC 4.2.99.8, 2.5.1.47, 2.5.1.49
   H2S2O3 + O-Acetyl-L-serine + trdrd → Acetate + Sulfite + L-Cysteine + trdox  (cytosol)

117. rxn05778, EC 1.4.1.1, 1.4.1.2, 1.4.1.3, 1.4.1.4, 1.4.1.5, 1.4.1.7, 1.4.1.8, 1.4.1.9, 1.4.1.10, 1.4.1.12, 1.4.1.15, 1.4.1.19, 1.4.1.20
   NADH + NH3 + 2-Oxo acid → H2O + NAD + alpha-Amino acid  (cytosol)

118. rxn05779, EC 1.4.1.1, 1.4.1.2, 1.4.1.3, 1.4.1.4, 1.4.1.5, 1.4.1.7, 1.4.1.8, 1.4.1.9, 1.4.1.10, 1.4.1.12, 1.4.1.15, 1.4.1.19, 1.4.1.20
   NADPH + NH3 + 2-Oxo acid → H2O + NADP + alpha-Amino acid  (cytosol)

119. Orthophosphoric-monoester phosphohydrolase (alkaline optimum), EC 3.1.3.1, 3.1.3.2
   H2O + Phosphate monoester → Phosphate + Alcohol + H+  (cytosol)

120. Carboxylic-ester hydrolase, EC 3.1.1.1
   H2O + Carboxylic ester → Carboxylic acid + Alcohol + H+  (cytosol)

121. Dethiobiotin:sulfur sulfurtransferase, EC 2.8.1.6
   2 S-Adenosyl-L-methionine + S + Dethiobiotin → 2 L-Methionine + BIOT + 2 5'-Deoxyadenosine  (cytosol)

122. Formate acetyltransferase-glycine, EC 1.97.1.4
   S-Adenosyl-L-methionine + Dihydroflavodoxin + [Formate C-acetyltransferase]-glycine ⇌ L-Methionine + 5'-Deoxyadenosine + Flavodoxin semiquinone + [Formate C-acetyltransferase]-glycin-2-yl radical  (cytosol)

123. NADH:ubiquinone oxidoreductase, EC 1.6.5.3
   NADH + H+ + Q → NAD + QH2  (cytosol)

124. Protein glutamine amidohydrolase, EC 3.5.1.44
   H2O + Protein glutamine → NH3 + Protein glutamate  (cytosol)

125. rxn06285, EC 2.1.1.72
   S-Adenosyl-L-methionine + DNA adenine → S-Adenosyl-homocysteine + H+ + DNA 6-methylaminopurine  (cytosol)

126. 6-Phospho-beta-D-galactoside 6-phosphogalactohydrolase, EC 3.2.1.85
   H2O + 6-Phospho-beta-D-galactoside → Alcohol + 6-Phospho-D-galactose  (cytosol)

127. 5,10-Methylenetetrahydrofolate:tRNA-UpsiC, EC 2.1.1.74
   5-10-Methylenetetrahydrofolate + FADH2 + tRNA UpsiC → FAD + Tetrahydrofolate + tRNA TpsiC  (cytosol)

128. Monoamide of a dicarboxylic acid amidohydrolase, EC 3.5.1.3
   H2O + Monoamide of a dicarboxylic acid → NH3 + Dicarboxylate  (cytosol)

129. Aminoacyl-tRNA aminoacylhydrolase, EC 3.1.1.29
   H2O + N-Substituted aminoacyl-tRNA → H+ + tRNA + N-Substituted amino acid  (cytosol)

130. 2'-Deoxyribonucleoside triphosphate:oxydized-thioredoxin, EC 1.17.4.2
   Ribonucleoside triphosphate + trdrd → H2O + 2'-Deoxyribonucleoside triphosphate + trdox  (cytosol)

131. biotin-carboxyl-carrier-protein:carbon-dioxide ligase (ADP-forming), EC 6.3.4.14
   ATP + H2CO3 + Holo-[carboxylase] ⇌ ADP + Phosphate + H+ + Carboxybiotin-carboxyl-carrier protein  (cytosol)

132. D-Galactosyl-N-acetyl-D-galactosaminyl-(N-acetylneuraminyl)-D-, EC 3.2.1.23
   H2O + GM1 → Galactose + GM2  (cytosol)

133. Cyanoglycoside glucohydrolase, EC 3.2.1.21
   H2O + Cyanoglycoside → D-Glucose + Cyanohydrin  (cytosol)

134. rubredoxin:superoxide oxidoreductase, EC 1.15.1.2
   2 H+ + O2- + Reduced rubredoxin ⇌ H2O2 + Oxidized rubredoxin  (cytosol)

135. N-carbamoyl-L-amino acid amidohydrolase, EC 3.5.1.87
   H2O + H+ + N-Carbamoyl-L-amino acid ⇌ CO2 + NH3 + L-Amino acid  (cytosol)

136. rxn07056, EC 3.5.1.1, 3.5.1.2, 3.5.1.3, 3.5.1.4, 3.5.1.5, 3.5.1.6, 3.5.1.12, 3.5.1.19, 3.5.1.20, 3.5.1.29, 3.5.1.30, 3.5.1.35, 3.5.1.38, 3.5.1.42, 3.5.1.43, 3.5.1.44
   H2O + Amide → NH3 + Carboxylic acid  (cytosol)

137. rxn07059, EC 3.5.3.5, 3.5.3.6, 3.5.3.9, 3.5.3.12, 3.5.3.13
   NH3 + Amide → H2O + H+ + Amidines  (cytosol)

138. NADH:quinone oxidoreductase, EC 1.6.5.2
   NADH + H+ + Chinone → NAD + Quinol  (cytosol)

139. rxn07846, EC 4.6.1.-
   2 GTP ⇌ 2 PPi + cdiGMP  (cytosol)

140. 3-oxoacyl-[acyl-carrier-protein] reductase (n-C12:1), EC 1.1.1.100
   NADPH + H+ + 3-oxo-cis-dodec-5-enoyl-[acyl-carrier protein] → NADP + (R)-3-hydroxy-cis-dodec-5-enoyl-[acyl-carrier protein]  (cytosol)

141. 3-oxoacyl-[acyl-carrier-protein] reductase (n-C14:1), EC 1.1.1.100
   NADPH + H+ + 3-oxo-cis-myristol-7-eoyl-[acyl-carrier protein] → NADP + (R)-3-hydroxy-cis-myristol-7-eoyl-[acyl-carrier protein]  (cytosol)

142. 3-oxoacyl-[acyl-carrier-protein] reductase (n-C16:1), EC 1.1.1.100
   NADPH + H+ + 3-oxo-cis-palm-9-eoyl-[acyl-carrier protein] → NADP + (R)-3-hydroxy-cis-palm-9-eoyl-[acyl-carrier protein]  (cytosol)

143. 3-oxoacyl-[acyl-carrier-protein] reductase (n-C18:0), EC 1.1.1.100
   NADPH + H+ + 3-Oxooctadecanoyl-[acyl-carrier protein] → NADP + R-3-Hydroxyoctadecanoyl-acyl-carrierprotein-  (cytosol)

144. 3-oxoacyl-[acyl-carrier-protein] reductase (n-C18:1), EC 1.1.1.100
   NADPH + H+ + 3-oxo-cis-vacc-11-enoyl-[acyl-carrier protein] → NADP + (R)-3-hydroxy-cis-vacc-11-enoyl-[acyl-carrier protein]  (cytosol)

145. 3-oxoacyl-[acyl-carrier-protein] reductase (n-C4:0), EC 1.1.1.100
   NADPH + H+ + Acetoacetyl-ACP → NADP + (R)-3-Hydroxyacyl-[acyl-carrier protein]  (cytosol)

146. Arbutin 6-phosphate glucohydrolase, EC 3.2.1.86
   H2O + Arbutin-6P → D-glucose-6-phosphate + Quinol  (cytosol)

147. allantoate amidohydrolase, EC 3.5.3.9
   2 H2O + 2 H+ + Allantoate → CO2 + 2 NH3 + Ureidoglycolate  (cytosol)

148. 4-amino-2-methyl-5-phosphomethylpyrimidine synthetase
   H2O + NAD + AIR → NADH + 2 Formate + 4 H+ + 4-Amino-5-phosphomethyl-2-methylpyrimidine  (cytosol)

149. Biotin synthase, EC 2.8.1.6
   S-Adenosyl-L-methionine + S + Dethiobiotin → L-Methionine + H+ + BIOT + 5'-Deoxyadenosine  (cytosol)

150. fatty-acid-CoA ligase (decanoate transport via vectoral Co-A coupling), EC 6.2.1.3
   ATP + CoA + H+ + Decanoate → PPi + AMP + Decanoyl-CoA  (cytosol)

151. fatty-acid-CoA ligase (dodecanoate transport via vectoral Co-A coupling), EC 6.2.1.3
   ATP + CoA + H+ + ddca → PPi + AMP + Lauroyl-CoA  (cytosol)

152. fatty-acid-CoA ligase (tetradecenoate transport via vectoral Co-A coupling), EC 6.2.1.3
   ATP + CoA + H+ + tetradecenoate → PPi + AMP + Tetradecenoyl-CoA  (cytosol)

153. fatty-acid-CoA ligase (hexadecenoate transport via vectoral Co-A coupling), EC 6.2.1.3
   ATP + CoA + H+ + hexadecenoate → PPi + AMP + Hexadecenoyl-CoA  (cytosol)

154. fatty-acid-CoA ligase (octadecanoate transport via vectoral Co-A coupling), EC 6.2.1.3
   ATP + CoA + H+ + ocdca → PPi + AMP + strcoa  (cytosol)

155. fatty-acid-CoA ligase (octadecenoate transport via vectoral Co-A coupling), EC 6.2.1.3
   ATP + CoA + H+ + octadecenoate → PPi + AMP + Octadecenoyl-CoA  (cytosol)

156. fatty-acid-CoA ligase (hexanoate transport via vectoral Co-A coupling), EC 6.2.1.3
   ATP + CoA + H+ + Hexanoate → PPi + AMP + Hexanoyl-CoA  (cytosol)

157. fatty-acid-CoA ligase (octanoate transport via vectoral Co-A coupling), EC 6.2.1.3
   ATP + CoA + H+ + octanoate → PPi + AMP + Octanoyl-CoA  (cytosol)

158. glycerol-3-phosphate acyltransferase (C12:0), EC 2.3.1.15
   Glycerol-3-phosphate + Dodecanoyl-ACP → ACP + 1-dodecanoyl-sn-glycerol 3-phosphate  (cytosol)

159. glycerol-3-phosphate acyltransferase (C14:1), EC 2.3.1.15
   Glycerol-3-phosphate + Tetradecenoyl-ACP ⇌ ACP + 1-tetradec-7-enoyl-sn-glycerol 3-phosphate  (cytosol)

160. glycerol-3-phosphate acyltransferase (C18:1), EC 2.3.1.15
   Glycerol-3-phosphate + Octadecenoyl-ACP ⇌ ACP + 1-octadec-11-enoyl-sn-glycerol 3-phosphate  (cytosol)

161. glycerol-3-phosphate acyltransferase (C14:0), EC 2.3.1.15
   Glycerol-3-phosphate + Myristoyl-ACP → ACP + 1-tetradecanoyl-sn-glycerol 3-phosphate  (cytosol)

162. glycerol-3-phosphate acyltransferase (C16:0), EC 2.3.1.15
   Glycerol-3-phosphate + Palmitoyl-ACP → ACP + 1-hexadecanoyl-sn-glycerol 3-phosphate  (cytosol)

163. glycerol-3-phosphate acyltransferase (C16:1), EC 2.3.1.15
   Glycerol-3-phosphate + Hexadecenoyl-ACP → ACP + 1-hexadec-9-enoyl-sn-glycerol 3-phosphate  (cytosol)

164. glycerol-3-phosphate acyltransferase (C18:0), EC 2.3.1.15
   Glycerol-3-phosphate + Octadecanoyl-ACP → ACP + 1-octadecanoyl-sn-glycerol 3-phosphate  (cytosol)

165. Lysyl-tRNA synthetase, EC 6.1.1.6
   ATP + L-Lysine + H+ + tRNA(Lys) → PPi + AMP + L-Lysine-tRNA (Lys)  (cytosol)

166. murein L,D-carboxypeptidase (murein5px4p) (periplasm), EC 3.4.17.13
   H2O + two disacharide linked murein units, pentapeptide crosslinked tetrapeptide (A2pm->D-ala) (middle of chain) ⇌ Ala-Ala + two disacharide linked murein units, tripeptide crosslinked tetrapeptide (A2pm->D-ala) (middle of chain)  (cytosol)

167. murein L,D-carboxypeptidase (murein5p5p) (periplasm), EC 3.4.17.13
   H2O + two linked disacharide pentapeptide murein units (uncrosslinked, middle of chain) ⇌ Ala-Ala + two linked disacharide pentapeptide and tripeptide murein units (uncrosslinked, middle of chain)  (cytosol)

168. polyphosphate kinase, EC 2.7.4.1
   ATP + Phosphate + H+ ⇌ ADP + PPi  (cytosol)

169. 1,4-alpha-glucan branching enzyme, EC 2.4.1.18
   Amylose ⇌ Glycogen  (cytosol)

170. 1,4-alpha-glucan branching enzyme (glycogen -> bglycogen), EC 2.4.1.18
   Glycogen ⇌ branching glycogen  (cytosol)

171. glutamate-5-semialdehyde dehydrogenase, EC 1.2.1.41
   NADH + L-Glutamyl 5-phosphate ⇌ NAD + Phosphate + L-Glutamate5-semialdehyde  (cytosol)

172. fatty-acid--CoA ligase (n-C26:0), peroxisomal, EC 6.2.1.3
   ATP + CoA + H+ + hexacosanoate → PPi + AMP + Hexacosanoyl-CoA  (cytosol)

173. fatty-acid--CoA ligase (n-C24:0), peroxisomal, EC 6.2.1.3
   ATP + CoA + H+ + tetracosanoate → PPi + AMP + Lignoceroyl-CoA  (cytosol)

174. fatty-acid--CoA ligase (octadecynoate), EC 6.2.1.3
   ATP + CoA + H+ + octadecynoate → PPi + AMP + Octadecynoyl-CoA  (cytosol)

175. biotin synthase, EC 2.8.1.6
   S + Dethiobiotin → 2 H+ + BIOT  (cytosol)

176. Salicin 6-phosphate glucohydrolase, EC 3.2.1.86
   H2O + Salicin-6P → D-glucose-6-phosphate + Saligenin  (cytosol)

177. fatty-acid--CoA ligase (Iso-C16:1), EC 6.2.1.3
   ATP + CoA + Fatty acid (Iso-C16:1) → PPi + AMP + Iso-C16:1 CoA  (cytosol)

178. fatty-acid--CoA ligase (anteiso-C17:1), EC 6.2.1.3
   ATP + CoA + Fatty acid (Anteiso-C17:1) → PPi + AMP + Anteiso-C17:1 CoA  (cytosol)

179. fatty-acid--CoA ligase (Iso-C17:1), EC 6.2.1.3
   ATP + CoA + Fatty acid (Iso-C17:1) → PPi + AMP + Iso-C17:1 CoA  (cytosol)

180. dCMP deaminase (CMP), EC 3.5.4.12
   H2O + CMP + H+ → NH3 + UMP  (cytosol)

181. NAD kinase (dTTP), EC 2.7.1.23
   NAD + TTP → NADP + dTDP  (cytosol)

182. CDP-glycerol:poly(glycerophosphate) glycerophosphotransferase, EC 2.7.8.12
   45 CDPglycerol + N-Acetyl-beta-D-mannosaminyl-1,4-N-acetyl-D- glucosaminyldiphosphoundecaprenol → 45 CMP + Prenol-45n teichoic acid  (cytosol)

183. palmitoyl-glycerol-3-phosphate O-acyltransferase, EC 2.3.1.15
   Glycerol-3-phosphate + Palmitoyl-CoA → CoA + 1-hexadecanoyl-sn-glycerol 3-phosphate  (cytosol)

184. myristoyl-glycerol-3-phosphate O-acyltransferase, EC 2.3.1.15
   Glycerol-3-phosphate + Myristoyl-CoA → CoA + 1-tetradecanoyl-sn-glycerol 3-phosphate  (cytosol)

185. palmitoyl-lipoteichoic acid synthesis (n=24), linked, unsubstituted, EC 2.7.8.12
   24 CDPglycerol + Diglucosyl-1,2 dipalmitoylglycerol → 24 CMP + Palmitoyllipoteichoic acid (n=24), linked, unsubstituted  (cytosol)

186. myristoyl-lipoteichoic acid synthesis (n=24), linked, unsubstituted, EC 2.7.8.12
   24 CDPglycerol + Diglucosyl-1,2 dimyristoylglycerol → 24 CMP + Myristoyllipoteichoic acid (n=24), linked, unsubstituted  (cytosol)

187. stearoyl-lipoteichoic acid synthesis (n=24), linked, unsubstituted, EC 2.7.8.12
   24 CDPglycerol + Diglucosyl-1,2 distearoylglycerol → 24 CMP + Stearoyllipoteichoic acid (n=24), linked, unsubstituted  (cytosol)

188. isoheptadecanoyl-lipoteichoic acid synthesis (n=24), linked, unsubstituted, EC 2.7.8.12
   24 CDPglycerol + Diglucosyl-1,2 diisoheptadecanoylglycerol → 24 CMP + Isoheptadecanoyllipoteichoic acid (n=24), linked, unsubstituted  (cytosol)

189. anteisoheptadecanoyl-lipoteichoic acid synthesis (n=24), linked, unsubstituted, EC 2.7.8.12
   24 CDPglycerol + Diglucosyl-1,2 dianteisoheptadecanoylglycerol → 24 CMP + Anteisoheptadecanoyllipoteichoic acid (n=24), linked, unsubstituted  (cytosol)

190. isotetradecanoyl-lipoteichoic acid synthesis (n=24), linked, unsubstituted, EC 2.7.8.12
   24 CDPglycerol + Diglucosyl-1,2 diisotetradecanoylglycerol → 24 CMP + Isotetradecanoyllipoteichoic acid (n=24), linked, unsubstituted  (cytosol)

191. isopentadecanoyl-lipoteichoic acid synthesis (n=24), linked, unsubstituted, EC 2.7.8.12
   24 CDPglycerol + Diglucosyl-1,2 diisopentadecanoylglycerol → 24 CMP + Isopentadecanoyllipoteichoic acid (n=24), linked, unsubstituted  (cytosol)

192. anteisopentadecanoyl-lipoteichoic acid synthesis (n=24), linked, unsubstituted, EC 2.7.8.12
   24 CDPglycerol + Diglucosyl-1,2 dianteisopentadecanoylglycerol → 24 CMP + Anteisopentadecanoyllipoteichoic acid (n=24), linked, unsubstituted  (cytosol)

193. isohexadecanoyl-lipoteichoic acid synthesis (n=24), linked, unsubstituted, EC 2.7.8.12
   24 CDPglycerol + Diglucosyl-1,2 diisohexadecanoylglycerol → 24 CMP + Isohexadecanoyllipoteichoic acid (n=24), linked, unsubstituted  (cytosol)

194. fatty-acid--CoA ligase (Iso-C14:0), EC 6.2.1.3
   ATP + CoA + H+ + fa1 → PPi + AMP + Iso-C14:0 CoA  (cytosol)

195. fatty-acid--CoA ligase (anteiso-C15:0), EC 6.2.1.3
   ATP + CoA + H+ + fa4 → PPi + AMP + Anteiso-C15:0 CoA  (cytosol)

196. fatty-acid--CoA ligase (Iso-C15:0), EC 6.2.1.3
   ATP + CoA + H+ + fa3 → PPi + AMP + Iso-C15:0 CoA  (cytosol)

197. fatty-acid--CoA ligase (Iso-C16:0), EC 6.2.1.3
   ATP + CoA + H+ + fa6 → PPi + AMP + Iso-C16:0 CoA  (cytosol)

198. fatty-acid--CoA ligase (anteiso-C17:0), EC 6.2.1.3
   ATP + CoA + H+ + fa12 → PPi + AMP + Anteiso-C17:0 CoA  (cytosol)

199. fatty-acid--CoA ligase (Iso-C17:0), EC 6.2.1.3
   ATP + CoA + H+ + fa11 → PPi + AMP + Iso-C17:0 CoA  (cytosol)

200. Ferrochelatase
   Protoporphyrin + Iron(II) mycobactin T ⇌ Heme + 2 H+ + mycobactin T  (cytosol)

201. ferrochelatase
   Fe2+ + Protoporphyrin ⇌ Heme + 2 H+  (cytosol)

202. Mycobactin Fe transfer
   Iron(II) mycobactin T ⇌ Fe2+ + mycobactin T  (cytosol)

203. 3-dehydroquinate dehydratase
   5-Dehydroquinate → H2O + 5-Dehydroshikimate  (cytosol)

204. Shikimate:NADP+ 5-oxidoreductase, EC 1.1.1.25
   NADPH + H+ + 5-Dehydroshikimate → NADP + Shikimate  (cytosol)

205. S-Adenosyl-L-methionine:tRNA (guanine-N7-)-methyltransferase, EC 2.1.1.33
   S-Adenosyl-L-methionine + tRNA guanine → S-Adenosyl-homocysteine + tRNA containing N7-methylguanine  (cytosol)

206. 3-Hydroxybutyryl-CoA-hydratase
   H2O + Crotonyl-CoA ⇌ 3-Hydroxybutyryl-CoA  (cytosol)

207. 3-Hydroxybutyryl-CoA-reductase
   NAD + 3-Hydroxybutyryl-CoA ⇌ NADH + H+ + Acetoacetyl-CoA  (cytosol)

208. ferredoxin-NADP reductase, EC 1.18.1.2
   NADP + H+ + ferrodoxin (reduced form 4:2) ⇌ NADPH + ferrodoxin (oxidized form 4:2)  (cytosol)

209. proline oxidase, EC 1.5.1.2
   L-Proline + Ubiquinone-8 → H+ + 1-Pyrroline-5-carboxylate + Ubiquinol-8  (cytosol)

210. rxn13770
   NAD + H+ + 2 O2- → NADH + 2 O2  (cytosol)

211. Spermidine dehydrogenase
   4-Aminobutanal + 1,3-Propanediamine + FADH2 → H2O + FAD + Spermidine  (cytosol)

212. Peptidoglycan subunit synthesis
   2 Undecaprenyl-diphospho-N-acetylmuramoyl--N-acetylglucosamine-L-ala-D-glu-meso-2-6-diaminopimeloyl-D-ala-D-ala → 2 H+ + 2 Bactoprenyl diphosphate + two linked disacharide pentapeptide murein units (uncrosslinked, middle of chain)  (cytosol)

213. Reduced ferredoxin:H+ oxidoreductase, EC 1.12.7.2
   2 Oxidizedferredoxin + H2 → 2 H+ + 2 Reducedferredoxin  (cytosol)

214. Ferredoxin:NADP+ oxidoreductase, EC 1.18.1.2
   NADP + H+ + Reducedferredoxin ⇌ NADPH + Oxidizedferredoxin  (cytosol)

215. 2-oxoglutarate synthase (rev), EC 1.2.7.3
   CO2 + H+ + Succinyl-CoA + Reducedferredoxin ⇌ CoA + 2-Oxoglutarate + Oxidizedferredoxin  (cytosol)

216. rxn11732, EC 1.1.1.95
   NADH + 2-Oxoglutarate + H+ → NAD + 2-Hydroxyglutarate  (cytosol)

217. indolepyruvate ferredoxin oxidoreductase (hydroxyphenylpyvurate)
   CoA + p-hydroxyphenylpyruvate + 2 ferredoxin (oxidized) 2[4Fe-4S] ⇌ CO2 + H+ + 4-Hydroxyphenylacetyl-CoA + 2 ferredoxin (reduced) 2[4Fe-4S]  (cytosol)

218. Ech Hydrogenase
   ferredoxin (reduced) 2[4Fe-4S] ⇌ ferredoxin (oxidized) 2[4Fe-4S]  (cytosol)